phenylpropanoid biosynthesis

Organism: Oryza sativa japonica Nipponbare
Source: RiceCyc 3.0 (computationally predicted pathway/genome database)

Reaction steps:
1. coenzyme A + 4-coumarate + ATP => coumaroyl-CoA + diphosphate + AMP (EC 6.2.1.12; 4-COUMARATE--COA-LIGASE-RXN)
   enzyme: 4-coumarate-CoA ligase, encoded by LOC_Os08g14760.1 (LOC_OS08G14760.1), LOC_Os02g46970.1 (LOC_OS02G46970.1), LOC_Os10g42800.1 (LOC_OS10G42800.1), LOC_Os08g04770.1 (LOC_OS08G04770.1), LOC_Os07g17970.1 (LOC_OS07G17970.1), LOC_Os06g44620.1 (LOC_OS06G44620.1), LOC_Os04g24530.1 (LOC_OS04G24530.1), LOC_Os03g05780.1 (LOC_OS03G05780.1), LOC_Os03g04000.1 (LOC_OS03G04000.1), LOC_Os02g08100.1 (LOC_OS02G08100.1), LOC_Os01g67540.1 (LOC_OS01G67540.1), LOC_Os01g67530.1 (LOC_OS01G67530.1)
2. shikimate + coumaroyl-CoA => 4-coumaroylshikimate + coenzyme A (EC 2.3.1.133; 2.3.1.133-RXN)
   no enzyme is linked to this step in the database
3. 4-coumaroylshikimate + NADPH + O2 => caffeoylshikimate + NADP+ + H2O (EC 1.14.13.36; RXN-2581)
   no enzyme is linked to this step in the database
4. caffeoylshikimate + coenzyme A => caffeoyl-CoA + shikimate (EC 3.1.2.-; RXN-2621)
   no enzyme is linked to this step in the database
5. quinate + coumaroyl-CoA => 4-coumaroylquinate + coenzyme A (EC 2.3.1.133; RXN-2601)
   no enzyme is linked to this step in the database
   follows step 1
6. 4-coumaroylquinate + NADPH + O2 => caffeoylquinate + NADP+ + H2O (EC 1.14.13.36; RXN-2583)
   no enzyme is linked to this step in the database
7. caffeoylquinate + coenzyme A => caffeoyl-CoA + quinate (EC 3.1.2.-; RXN-2622)
   no enzyme is linked to this step in the database
8. caffeoyl-CoA + S-adenosyl-L-methionine => S-adenosyl-L-homocysteine + feruloyl-CoA (EC 2.1.1.104; CAFFEOYL-COA-O-METHYLTRANSFERASE-RXN)
   enzyme: caffeoyl-CoA O-methyltransferase, encoded by LOC_Os09g30360.1 (LOC_OS09G30360.1), LOC_Os08g38920.1 (LOC_OS08G38920.1), LOC_Os08g38910.1 (LOC_OS08G38910.1), LOC_Os08g38900.1 (LOC_OS08G38900.1), LOC_Os06g06980.1 (LOC_OS06G06980.1)
   follows step 4
9. feruloyl-CoA + NADPH => coniferyl aldehyde + NADP+ + coenzyme A (EC 1.2.1.44; RXN-1106)
   enzyme: dihydroflavonol-4-reductase, putative, expressed, encoded by LOC_Os02g56680.1 (LOC_OS02G56680.1)
10. coniferyl aldehyde + NADPH + O2 => 5-hydroxy-coniferaldehyde + NADP+ + H2O (EC 1.14.13.-; RXN-1142)
   no enzyme is linked to this step in the database
11. 5-hydroxy-coniferaldehyde + S-adenosyl-L-methionine => S-adenosyl-L-homocysteine + sinapaldehyde (EC 2.1.1.68; RXN-1143)
   no enzyme is linked to this step in the database
12. sinapaldehyde + NADPH => sinapyl-alcohol + NADP+ (EC 1.1.1.195; RXN-1125)
   enzyme: cinnamyl-alcohol dehydrogenase, encoded by LOC_Os02g09490.1 (LOC_OS02G09490.1)
13. coniferyl aldehyde + NADPH => coniferyl alcohol + NADP+ (EC 1.1.1.195; RXN-2602)
   enzyme: cinnamyl-alcohol dehydrogenase, encoded by LOC_Os02g09490.1 (LOC_OS02G09490.1)
   follows step 9
14. coumaroyl-CoA + NADPH => coumaraldehyde + NADP+ + coenzyme A (EC 1.2.1.44; RXN-1101)
   enzyme: dihydroflavonol-4-reductase, putative, expressed, encoded by LOC_Os02g56680.1 (LOC_OS02G56680.1)
   follows step 1
15. coumaraldehyde + NADPH => coumaryl-alcohol + NADP+ (EC 1.1.1.195; RXN-1102)
   enzyme: cinnamyl-alcohol dehydrogenase, encoded by LOC_Os02g09490.1 (LOC_OS02G09490.1)

Genes (19): LOC_Os08g14760.1, LOC_Os02g46970.1, LOC_Os10g42800.1, LOC_Os08g04770.1, LOC_Os07g17970.1, LOC_Os06g44620.1, LOC_Os04g24530.1, LOC_Os03g05780.1, LOC_Os03g04000.1, LOC_Os02g08100.1, LOC_Os01g67540.1, LOC_Os01g67530.1, LOC_Os09g30360.1, LOC_Os08g38920.1, LOC_Os08g38910.1, LOC_Os08g38900.1, LOC_Os06g06980.1, LOC_Os02g56680.1, LOC_Os02g09490.1

Identifier: PWY-361
Synonyms: monolignol biosynthesis; lignin biosynthesis
Pathway class: Lignins; Secondary cell wall
Linked pathways: coumaroyl-CoA -> resveratrol biosynthesis; 4-coumarate -> phenylpropanoid biosynthesis, initial reactions
Expected taxonomic range: Spermatophyta
Evidence: computational
